Organism: Rattus norvegicus (translated from human by orthology)
Evidence: text mining, prediction, high-throughput screens or automatic expansion of pathway diagrams; not curated as such by hand

Text-mined or predicted regulation:
Egf acts on [this gene product] [BEL-Large-Corpus, REACH, RLIMS-P, Sparser; PMID 12118371, 14764652, 16168121, 19470835, 25062775, 27564112, 29373839, 30208932, 7491495]
Ret (Proto-oncogene tyrosine-protein kinase receptor Ret) acts on [this gene product] [REACH, Sparser; PMID 22295213, 23151593, 30034315]
Igf1 (Insulin-like growth factor 1) acts on [this gene product] [REACH, Sparser; PMID 25062775, 28096479]
A0A8I6A5V4 acts on [this gene product] [REACH, Sparser; PMID 28306507]
A6I3N6 acts on [this gene product] [REACH; PMID 24878609]
A6IW61 acts on [this gene product] [REACH, Sparser; PMID 28306507]
A6JLG1 acts on [this gene product] [Sparser; PMID 29137354]
A6K1V7 acts on [this gene product] [REACH; PMID 32001259]
Cbl acts on [this gene product] [REACH; PMID 29114012]
Cpsf4 (Cleavage and polyadenylation specificity factor subunit 4) acts on [this gene product] [Sparser; PMID 24586459]
Dbt acts on [this gene product] [REACH, Sparser; PMID 18045504]
F7EW79 acts on [this gene product] [REACH; PMID 31867329]
Glul (Glutamine synthetase) acts on [this gene product] [Sparser; PMID 27825720]
Hrg acts on [this gene product] [RLIMS-P, Sparser; PMID 26502914]
Hrgl1 acts on [this gene product] [RLIMS-P, Sparser; PMID 26502914]
Igfbp4 (Insulin-like growth factor-binding protein 4) acts on [this gene product] [REACH; PMID 23499909]
Igfbp5 (Insulin-like growth factor-binding protein 5) acts on [this gene product] [REACH; PMID 23499909]
Il6 (Interleukin-6) acts on [this gene product] [REACH, Sparser; PMID 25943392]
Lep (Leptin) acts on [this gene product] [REACH; PMID 24631339]
Nampt acts on [this gene product] [REACH, Sparser; PMID 30034315]
Nrg1 acts on [this gene product] [Sparser; PMID 26502914]
Ppp1r3a acts on [this gene product] [Sparser; PMID 24508513]
Prkca acts on [this gene product] [NetworKIN; PMID 17570479]
Pstpip1 acts on [this gene product] [REACH; PMID 18302941]
Rb1 (Retinoblastoma-associated protein) acts on [this gene product] [REACH; PMID 16168121]
S100a6 (Protein S100-A6) acts on [this gene product] [REACH; PMID 16168121]
Tfrc acts on [this gene product] [REACH; PMID 32697984]
Tlr2 acts on [this gene product] [REACH, Sparser; PMID 24371584]
Esr2 represses transcription of [this gene product] [ExTRI, GEREDB; PMID 11566442, 12630920, 14676837, 14754635, 15087130, 15207704, 18339713, 18511514, 18784357, 19001520, 19207817, 21763263, 22622808, 22820289, 24284820]
A6HB98 induces transcription of [this gene product] [ExTRI, ReMap, DoRothEA confidence D; PMID 15964790, 17511620, 17599377, 22071320, 23103859, 8391813]
Jun (Transcription factor Jun) induces transcription of [this gene product] [ExTRI, RegNetwork, TRED, DoRothEA confidence D; PMID 14684847, 15514030, 19351845, 21191649, 21860415]
Ssrp1 (FACT complex subunit SSRP1) induces transcription of [this gene product] [ExTRI; PMID 1406642, 15171726, 19946334, 23810005]
A0A0G2JSI8 represses transcription of [this gene product] [ARACNe-GTEx, ExTRI, GEREDB, HTRIdb, RegNetwork, TRED, DoRothEA confidence D; PMID 15772083, 24119295, 20610535]
A0A8I6APA0 induces transcription of [this gene product] [ExTRI, ReMap, DoRothEA confidence D; PMID 12630920, 14500565, 21343398]
Ncoa3 induces transcription of [this gene product] [ExTRI, ReMap, DoRothEA confidence D; PMID 11768608, 15289619, 21217774]
Ncor2 induces transcription of [this gene product] [ExTRI; PMID 15802375, 17591692, 23015261]
Nr5a2 (Nuclear receptor subfamily 5 group A member 2) induces transcription of [this gene product] [ExTRI, ReMap, DoRothEA confidence D; PMID 20607599, 22359603, 24049078]
A0A0G2JTJ9 induces transcription of [this gene product] [ExTRI; PMID 19966177, 21655924]
Nfatc4 (Nuclear factor of activated T-cells, cytoplasmic 4) induces transcription of [this gene product] [ExTRI, GEREDB; PMID 16219765, 17194453]
Nr1i3 (Nuclear receptor subfamily 1 group I member 3) induces transcription of [this gene product] [ExTRI; PMID 15268900, 21389059]
Pou1f1 (Pituitary-specific positive transcription factor 1) induces transcription of [this gene product] [ExTRI; PMID 18653622, 9702189]
Relb represses transcription of [this gene product] [ExTRI, GEREDB; PMID 17369819, 19433448]
Sp3 induces transcription of [this gene product] [ExTRI, RegNetwork, TRED, DoRothEA confidence D; PMID 12429135, 18006846]
Thra (Thyroid hormone receptor alpha) represses transcription of [this gene product] [ExTRI, GEREDB; PMID 11578528, 11687272]
Wt1 induces transcription of [this gene product] [ExTRI; PMID 16087727, 18708366]
A0A0G2K2R3 induces transcription of [this gene product] [ExTRI; PMID 15044858]
A0A8I5ZY95 induces transcription of [this gene product] [ExTRI; PMID 9815978]
A0A8I6A803 induces transcription of [this gene product] [ExTRI; PMID 24119295]
A0A8I6AIK6 induces transcription of [this gene product] [ExTRI; PMID 15941852]
A0A8J8XG14 induces transcription of [this gene product] [ExTRI; PMID 22056872]
A6HID6 induces transcription of [this gene product] [ExTRI, HOCOMOCO, ReMap, DoRothEA confidence C; PMID 23832664]
A6JFJ9 induces transcription of [this gene product] [ExTRI; PMID 12659635]
A6JTC6 induces transcription of [this gene product] [ExTRI; PMID 10478837]
A6KMK2 induces transcription of [this gene product] [ExTRI; PMID 9702189]
Atf6 (Cyclic AMP-dependent transcription factor ATF-6 alpha) induces transcription of [this gene product] [ExTRI; PMID 19420237]
Cebpd (CCAAT/enhancer-binding protein delta) represses transcription of [this gene product] [GEREDB; PMID 15716114]
D4A1T1 induces transcription of [this gene product] [ExTRI; PMID 22457607]
Dbp (D site-binding protein) induces transcription of [this gene product] [ExTRI; PMID 16326419]
Dnmt3a (DNA (cytosine-5)-methyltransferase 3A) induces transcription of [this gene product] [ExTRI; PMID 22558281]
Esrra (Steroid hormone receptor ERR1) induces transcription of [this gene product] [GEREDB; PMID 12438245]
F1M4Q6 induces transcription of [this gene product] [ExTRI; PMID 20720010]
Fli1 induces transcription of [this gene product] [ExTRI; PMID 21451544]
Fos (Protein c-Fos) induces transcription of [this gene product] [ExTRI, PAZAR, DoRothEA confidence D; PMID 8114761]
Fosl1 (Fos-related antigen 1) induces transcription of [this gene product] [ExTRI; PMID 9658402]
Foxp1 (Forkhead box protein P1) induces transcription of [this gene product] [ExTRI; PMID 21901488]
Htatip2 induces transcription of [this gene product] [ExTRI; PMID 15073177]
Mbd1 regulates transcription of [this gene product] [FANTOM4, DoRothEA confidence D; PMID 15746193]
Mbd2 regulates transcription of [this gene product] [FANTOM4, DoRothEA confidence D; PMID 15746193]
Mbd3 regulates transcription of [this gene product] [FANTOM4, ReMap, DoRothEA confidence B; PMID 15746193]
Ncoa2 induces transcription of [this gene product] [ExTRI, ReMap, DoRothEA confidence D; PMID 12630920]
Nr0b2 (Nuclear receptor subfamily 0 group B member 2) represses transcription of [this gene product] [GEREDB; PMID 15835920]
Nr1h3 induces transcription of [this gene product] [ExTRI; PMID 24277692]
Nr2c1 (Nuclear receptor subfamily 2 group C member 1) induces transcription of [this gene product] [ExTRI; PMID 12093804]
Nr2c2 induces transcription of [this gene product] [ExTRI; PMID 11844790]
Nr2f1 induces transcription of [this gene product] [ExTRI; PMID 9914518]
Nr2f2 (COUP transcription factor 2) induces transcription of [this gene product] [ExTRI, ReMap, DoRothEA confidence D; PMID 9914518]
Nr4a1 (Nuclear receptor subfamily 4 group A member 1) induces transcription of [this gene product] [ExTRI; PMID 22683664]
Nrf1 induces transcription of [this gene product] [ExTRI; PMID 21233487]
Pbx1 induces transcription of [this gene product] [ExTRI; PMID 22125492]
Pou4f2 (POU domain, class 4, transcription factor 2) induces transcription of [this gene product] [ExTRI; PMID 9702189]
Prdm1 represses transcription of [this gene product] [GEREDB; PMID 19433448]
Rara induces transcription of [this gene product] [ExTRI, RegNetwork, TRED, DoRothEA confidence D; PMID 9626663]
Rbpj induces transcription of [this gene product] [GEREDB; PMID 9043084]
Rfx4 induces transcription of [this gene product] [GEREDB; PMID 15598686]
Rxra induces transcription of [this gene product] [GEREDB; PMID 9841885]
Skil induces transcription of [this gene product] [ExTRI; PMID 22227247]
Smad3 (SMAD family member 3) represses transcription of [this gene product] [GEREDB; PMID 15192076]
Smad4 (SMAD family member 4) induces transcription of [this gene product] [GEREDB, RegNetwork, TRED, DoRothEA confidence D; PMID 15886208]
Sp4 induces transcription of [this gene product] [ExTRI; PMID 18006846]
Spi1 induces transcription of [this gene product] [ExTRI, PAZAR, DoRothEA confidence D; PMID 11731618]
Zbtb10 induces transcription of [this gene product] [ExTRI; PMID 18006846]
Zbtb17 represses transcription of [this gene product] [GEREDB; PMID 18847501]
Transcription factors without a cited paper, each regulates transcription of [this gene product]: A0A8I5ZMQ8, Egr1, Gata2, Hnf4a, Runx1 [PAZAR, DoRothEA confidence D]; A0A8I6AEB9, A6JXS1, A6K7B1, Cebpb, Grhl2, Hoxc11, Nme2, Otx2, Tp63, Znf143, Znf750, Zzz3 [ReMap, DoRothEA confidence D]; Erg [RegNetwork, TRED, DoRothEA confidence D]; Nfic, Onecut1 [JASPAR, ReMap, DoRothEA confidence C]

Target: Esr1
Identifier: A0A0G2K0D4